Cobalamine/B12 biosynthesis in Caldicellulosiruptor saccharolyticus DSM 8903

Genome GCF_000016545.1 (Clostridia); 1 of 24 orthologous groups present.

- CysG, Uroporphyrinogen-III C-methyltransferase (COG0007; EC 2.1.1.107): CSAC_RS08360 (WP_011917177.1, 491 aa)
Not found in this genome: CobF (COG2243), CobJ (COG1010), CobM (COG2875), CobK (COG2099), CobL (COG2241), CobL (COG2242), CobH (COG2082), CobB (COG1797), CobN (COG1429), CobT2 (COG4547), BtuR (COG2109), PduO (COG2096), CobQ (COG1492), CbiB (COG1270), CobY (COG2266), CobU (COG2087), CobS (COG0368), CbiK (COG4822), SirB (COG2138), CbiG (COG2073), CbiD (COG1903), CobT (COG2038), CbiZ (COG1865)
